Organism: Saccharomyces cerevisiae

Inferred computationally, by protein orthology, from the curated human pathway; names of forms and residue numbers follow that pathway's proteins.

Steps (the source gives no order):

Step 1. Phosphorylation of Platelet Sec-1
Inputs: ATP + SEC1(1-592)
Outputs: ADP + phospho-SEC1
Takes place in: cytosol
Enzyme or catalyst: Activated conventional protein kinase C [plasma membrane], calcium,diacylglycerol-dependent serine/threonine kinase activity (EC 2.7.11.13)
Where:
  phospho-SEC1: with phosphorylated residue
  Activated conventional protein kinase C = any of Activated PKC alpha, Activated PKC beta, Activated PKC gamma
  Activated PKC alpha = complex of PS, DAG, PRKCA (PKC1), 2 Ca2+
  PS = 3-sn-phosphatidyl-L-serine
  DAG = 1,2-diacyl-sn-glycerol
  Activated PKC beta = complex of PS, DAG, PRKCB (PKC1), 3 Ca2+
  Activated PKC gamma = complex of PRKCG (PKC1), PS, DAG, 3 Ca2+
Evidence (PubMed): 10194441
Follows, from another pathway: Activation of conventional Protein Kinase C

Step 2. Phosphorylation of Syntaxin-4
Inputs: ATP + Homologues of STX4
Outputs: ADP + Homologues of p-STX4
Takes place in: cytosol
Enzyme or catalyst: Activated conventional protein kinase C [plasma membrane], calcium,diacylglycerol-dependent serine/threonine kinase activity (EC 2.7.11.13)
Where:
  Homologues of STX4 = any of SSO1(1-297), SSO2(1-297)
  Homologues of p-STX4 = any of phospho-SSO1, phospho-SSO2
  phospho-SSO1: with phosphorylated residue
  phospho-SSO2: with phosphorylated residue
Evidence (PubMed): 10856305
Follows, from another pathway: Activation of conventional Protein Kinase C

Participating genes (4): PKC1, SEC1, SSO1, SSO2

These steps make up the pathway: Disinhibition of SNARE formation
Reactome R-SCE-114516

Part of: Response to elevated platelet cytosolic Ca2+

Evidence (PubMed): 16038056, 8455717, 24588354, 29066949